A KEGG organism pathway
Organism: Streptomyces boninensis TBRC7755
Derived from the reference map by orthology, which does not show that the pathway is active here.
Only part of this genome's gene assignments is listed here.

Reactions
- 5-Aminopentanoate <=> 5-Oxopentanoate. 5-Aminopentanoate + 2-Oxoglutarate <=> 5-Oxopentanoate + L-Glutamate (R02274, EC 2.6.1.48). Catalysed by 4-aminobutyrate aminotransferase / (S)-3-amino-2-methylpropionate transaminase / 5-aminovalerate transaminase: gabT (ACNNMR_32650).
- Enzyme N6-(dihydrolipoyl)lysine => Enzyme N6-(lipoyl)lysine. Enzyme N6-(dihydrolipoyl)lysine + NAD+ <=> Enzyme N6-(lipoyl)lysine + NADH + H+ (R07618, EC 1.8.1.4). Catalysed by dihydrolipoyl dehydrogenase: lpdA (ACNNMR_10465), lpdA (ACNNMR_21785).

The pathway described above: Lysine degradation - Streptomyces boninensis TBRC7755
KEGG pathway sbon00310
Class: Metabolism > Amino acid metabolism
